One subsystem of 2592068.3 (emmamglass/ProbioticsAndWomensHealth), a genome-scale metabolic model of Tsukamurella conjunctivitidis: 7 reactions and 13 genes.
The model file names no subsystems; reactions are grouped by the subsystem or pathway that their identifiers have in BiGG, VMH, KEGG or MetaCyc, so a group may be only a fragment of its pathway.
The model names genes by KEGG entries, such as tsm:ASU32_17840. These are probably homologs, not this organism's own genes.

reaction | equation | compartment | EC | gene rule | PMID
Biotin:CoA ligase (AMP-forming) | BIOT + ATP → Biotinyl-5-AMP + PPi | cytosol | 6.2.1.11, 6.3.4.10, 6.3.4.11 | tsm:ASU32_17840 or dga:DEGR_01000 or hlm:DV707_05165 | -
Biotinyl-5'-AMP:apo-[carboxylase] ligase (AMP-forming) | Apo-[carboxylase] + Biotinyl-5-AMP ⇌ Holo-[carboxylase] + AMP + 2 H+ | cytosol | 6.3.4.10, 6.3.4.11, 6.3.4.15 | tsm:ASU32_17840 or dga:DEGR_01000 or hlm:DV707_05165 | -
S-Adenosyl-L-Methionine:Malonyl-Coa O-Methyltransferase | S-Adenosyl-L-methionine + Malonyl-CoA ⇌ Malonyl-CoA methyl ester + S-Adenosyl-homocysteine | cytosol | 2.1.1.197 | pre:PCA10_04760 or hhu:AR456_11965 or vbr:A6E01_08230 | -
Pimelyl-[Acyl-Carrier Protein] Methyl Ester Hydrolase | O-[S-(6-methoxycarbonylhexanoyl)pantetheine-4'-phosphoryl]-L-serine(1-) residue + H2O ⇌ 7-Hydroxy-7-oxoheptanoyl-[acyl-carrier protein] + Methanol | cytosol | 3.1.1.85 | afri:E3E15_04055 or fad:CDH04_04940 | -
6-Carboxyhexanoyl-Coa:L-Alanine C-Carboxyhexanoyltransferase (Decarboxylating) | Pimeloyl-CoA + L-Alanine + H+ ⇌ 8-Amino-7-oxononanoate + CoA + CO2 | cytosol | 2.3.1.47 | erj:EJP617_23300 or tsm:ASU32_10845 | -
7,8-diaminonanoate transaminase | S-Adenosyl-L-methionine + 8-Amino-7-oxononanoate ⇌ S-Adenosyl-4-methylthio-2-oxobutanoate + 7-8-Diaminononanoate | cytosol | 2.6.1.62 | tsm:ASU32_10840 | -
7,8-Diaminononanoate:carbon-dioxide cyclo-ligase | 7-8-Diaminononanoate + ATP + CO2 → Dethiobiotin + ADP + Phosphate + 3 H+ | cytosol | 6.3.3.3 | sgl:SG1466 or tsm:ASU32_10850 | -

Subsystem: Biotin metabolism